Pathway: Glycerolipid metabolism - Rathayibacter toxicus WAC3373
KEGG pathway rtc00561
Organism: Rathayibacter toxicus WAC3373 (Prokaryotes > Bacteria > Actinomycetota > Rathayibacter)
Projected from a reference pathway through KEGG orthologs, so not all of it need apply to this organism.
Class: Metabolism > Lipid metabolism

Reactions:
  1-Acyl-sn-glycerol 3-phosphate => Phosphatidate. Phosphatidate + CoA <=> 1-Acyl-sn-glycerol 3-phosphate + Acyl-CoA (R02241, EC 2.3.1.51). Catalysed by 1-acyl-sn-glycerol-3-phosphate acyltransferase: APU90_01545, APU90_09245, APU90_09480.
  sn-Glycerol 3-phosphate => Glycerol. sn-Glycerol 3-phosphate + H2O <=> Glycerol + Orthophosphate (R00841, EC 3.1.3.21). Catalysed by glycerol-1-phosphatase: APU90_06300.
  Glycerol => sn-Glycerol 3-phosphate. ATP + Glycerol <=> ADP + sn-Glycerol 3-phosphate (R00847, EC 2.7.1.30). Catalysed by glycerol kinase: glpK (APU90_08005).
  1,2-Diacyl-sn-glycerol => Phosphatidate. ATP + 1,2-Diacyl-sn-glycerol <=> ADP + Phosphatidate (R02240, EC 2.7.1.107). Catalysed by diacylglycerol kinase (ATP): APU90_06635.
  Glycerone => Glycerone phosphate. Phosphoenolpyruvate + Glycerone <=> Pyruvate + Glycerone phosphate (R01012, EC 2.7.1.121). Catalysed by phosphoenolpyruvate---glycerone phosphotransferase subunit DhaL: APU90_01345; phosphoenolpyruvate---glycerone phosphotransferase subunit DhaM: APU90_01340.
